7,8-dihydroneopterin triphosphate biosynthesis in Pseudonocardia autotrophica

Class: Cofactor biosynthesis. Proteins placed by automatic annotation (unreviewed entries).

Sub-pathway: 7,8-dihydroneopterin triphosphate from GTP
Step 1 of 1: GTP cyclohydrolase I (EC 3.5.4.16). Genes: folE (BG845_03044, A0A1Y2MXV5)
  GTP + H2O = 7,8-dihydroneopterin 3'-triphosphate + formate + H(+) [RHEA:17473]
